Organism: Triticum aestivum
Source: PlantRegMap (part 2 of 2)

Genes with the motif in their promoter, continued:
Traes_3DL_BC3E09301, Traes_3DL_BEF645E69, Traes_3DL_BFF443130, Traes_3DL_C1078FAF9, Traes_3DL_C656DE325, Traes_3DL_CAD42E487, Traes_3DL_DBC49241D, Traes_3DL_DF690B97B, Traes_3DL_DF690B97B1, Traes_3DL_EB287F877, Traes_3DL_F0BCAF198, Traes_3DL_F1AA506F4, Traes_3DL_F1C5885FB, Traes_3DS_1B24E9D64, Traes_3DS_3170E2B9B, Traes_3DS_32EB3DBD2, Traes_3DS_357643263, Traes_3DS_47EDC1C9D, Traes_3DS_48BC66A0E, Traes_3DS_4D6C03FCF, Traes_3DS_5035537F1, Traes_3DS_52B7ECC49, Traes_3DS_53A70C5DC, Traes_3DS_676262AEC, Traes_3DS_6801BD0D2,
Traes_3DS_88514D123, Traes_3DS_955C15EBC, Traes_3DS_A00AB336F, Traes_3DS_A54FA5ED0, Traes_3DS_ADAA1DCC6, Traes_3DS_BCA550EEE, Traes_3DS_BDD807EA3, Traes_3DS_C64946054, Traes_3DS_C8A01FF84, Traes_3DS_DF690B97B, Traes_3DS_E3A5E0838, Traes_3DS_EF95AAE58, Traes_3DS_F163515C2, Traes_3DS_F46153655, Traes_3DS_F65670F01, Traes_4AL_00DB56D41, Traes_4AL_042609EF0, Traes_4AL_0654BFC06, Traes_4AL_078D4FC3C, Traes_4AL_0CCCC6043, Traes_4AL_0FE4AF9D9, Traes_4AL_1906273A1, Traes_4AL_199EE1839, Traes_4AL_25C6150F9, Traes_4AL_2D499E602,
Traes_4AL_2E0684C7A, Traes_4AL_328B98F9F, Traes_4AL_3C52413EA, Traes_4AL_3EF9A5125, Traes_4AL_4576D39A6, Traes_4AL_45DF41500, Traes_4AL_5AB6E98C71, Traes_4AL_612D0F051, Traes_4AL_6DA5F88F5, Traes_4AL_72A055827, Traes_4AL_73DC7752E, Traes_4AL_76AD727E3, Traes_4AL_8127FEE55, Traes_4AL_8348120F3, Traes_4AL_8B43C140D, Traes_4AL_8E4545069, Traes_4AL_97349C71F, Traes_4AL_9D87F3E47, Traes_4AL_A4BFFCF14, Traes_4AL_A4BFFCF141, Traes_4AL_A799B8892, Traes_4AL_AF98E785A, Traes_4AL_B0D9DE695, Traes_4AL_B6154ED13, Traes_4AL_B61CC1B2A,
Traes_4AL_B67512BAD, Traes_4AL_B8348D56E, Traes_4AL_BAF4EA53B, Traes_4AL_C14FA7916, Traes_4AL_C9FA4E734, Traes_4AL_D7615FE43, Traes_4AL_D8CCE0D2E, Traes_4AL_DAB5987E9, Traes_4AL_DE74E180A, Traes_4AL_DF690B97B, Traes_4AL_E0BD822D2, Traes_4AL_E5EA7E5C0, Traes_4AL_E5EA7E5C01, Traes_4AL_EACCD69DB, Traes_4AL_ED1214ED1, Traes_4AL_F19EC50DE, Traes_4AL_FCD202B4A, Traes_4AL_FD6A2241D, Traes_4AL_FF208A87A, Traes_4AS_0188B6C3C, Traes_4AS_1820493B9, Traes_4AS_1DEB02315, Traes_4AS_40035802A, Traes_4AS_46CFB0ADC, Traes_4AS_5A4EAD2EC,
Traes_4AS_5CA4F5234, Traes_4AS_60155447D, Traes_4AS_61BC2709B, Traes_4AS_746F9C627, Traes_4AS_7E4795B51, Traes_4AS_85366656C, Traes_4AS_8CDF87CBD, Traes_4AS_9A27D0D78, Traes_4AS_B1C8CC7AD, Traes_4AS_BC0037B12, Traes_4AS_C55D3E410, Traes_4AS_CCF802EF7, Traes_4AS_D14F0A48B, Traes_4AS_D601C6E01, Traes_4AS_DF690B97B, Traes_4AS_DF690B97B1, Traes_4AS_DFAA00234, Traes_4AS_E01B18DB6, Traes_4AS_F816809A1, Traes_4AS_FFBB7FADF, Traes_4BL_00E60CBAD, Traes_4BL_0505D3FAF, Traes_4BL_07FACFA68, Traes_4BL_12271DD0E, Traes_4BL_150866D45,
Traes_4BL_1AEF3DFE6, Traes_4BL_1DC6EAB86, Traes_4BL_318EEA0AC, Traes_4BL_3B5246565, Traes_4BL_4001B2F29, Traes_4BL_45DF41500, Traes_4BL_58958C7B9, Traes_4BL_67B4B16E5, Traes_4BL_6C3CCAEED, Traes_4BL_74F9C3C3B, Traes_4BL_750B21324, Traes_4BL_75D0C2439, Traes_4BL_7AF4C0292, Traes_4BL_83302D21A, Traes_4BL_88634CB1B, Traes_4BL_9E3F7A2E4, Traes_4BL_9E643D51B, Traes_4BL_AEA27F9BA, Traes_4BL_BBD90FBEE, Traes_4BL_C62EB55A7, Traes_4BL_D03F777D1, Traes_4BL_D81E60FE4, Traes_4BL_DF690B97B, Traes_4BS_05FDB34F4, Traes_4BS_1A326AD19,
Traes_4BS_2B6A67E9F, Traes_4BS_2C02066F7, Traes_4BS_34E44A827, Traes_4BS_3A6977062, Traes_4BS_3A7700C4B, Traes_4BS_3BCDF0612, Traes_4BS_4994D7777, Traes_4BS_4EA99058E, Traes_4BS_500933268, Traes_4BS_63DC0AF2A, Traes_4BS_6F7537312, Traes_4BS_78A2FF067, Traes_4BS_7B7263709, Traes_4BS_83DF7B31C, Traes_4BS_83E34FE47, Traes_4BS_89261198E, Traes_4BS_904BA6DE6, Traes_4BS_915D484FE, Traes_4BS_96AE357C6, Traes_4BS_9E2145C02, Traes_4BS_AE8BCD580, Traes_4BS_AEEA8250C, Traes_4BS_B0651AAC8, Traes_4BS_B835EB7F8, Traes_4BS_C4AE842F3,
Traes_4BS_D62B1A3EA, Traes_4BS_D6B47E60D, Traes_4BS_DF690B97B, Traes_4BS_E159CEEDF, Traes_4BS_FB56D1035, Traes_4BS_FE6AD79BA, Traes_4DL_093BCA22B, Traes_4DL_0A131408C, Traes_4DL_1797B7457, Traes_4DL_2ADEF53D4, Traes_4DL_2BBEF8CD2, Traes_4DL_36D5EAC55, Traes_4DL_3760B02F7, Traes_4DL_468DA014B, Traes_4DL_47037A6CB, Traes_4DL_5038962EB, Traes_4DL_572286037, Traes_4DL_58713B695, Traes_4DL_78CCFC45F, Traes_4DL_7D584A059, Traes_4DL_7E5F0016D, Traes_4DL_86C432E04, Traes_4DL_A739DE8B2, Traes_4DL_B930DA077, Traes_4DL_BDF2B818C,
Traes_4DL_CA4C446CE, Traes_4DL_D3BD8A6BC, Traes_4DL_DC2979DFF, Traes_4DL_DD543DFB9, Traes_4DL_E66B3E7D3, Traes_4DL_EC319EF6D, Traes_4DL_F6C1FD5B5, Traes_4DL_F8B703624, Traes_4DL_FDEC7725F, Traes_4DS_16DC4FCAA1, Traes_4DS_178EAD27A, Traes_4DS_2153A01FF, Traes_4DS_219A556CC, Traes_4DS_21B8E0FF7, Traes_4DS_2B5A9846B, Traes_4DS_3224B7DA2, Traes_4DS_3C8A8F7B9, Traes_4DS_3FC7F86D4, Traes_4DS_49A15F9E1, Traes_4DS_507A33DA9, Traes_4DS_5CA9BAB5B, Traes_4DS_607BA7E4C, Traes_4DS_7D4034F6A, Traes_4DS_826900E0C, Traes_4DS_830BA8C09,
Traes_4DS_847147C33, Traes_4DS_99B38CEA0, Traes_4DS_99B38CEA01, Traes_4DS_9C20CEF94, Traes_4DS_ACF7656A2, Traes_4DS_BD8D12F871, Traes_4DS_C6551FACC, Traes_4DS_CC76044AA, Traes_4DS_CF33AFFF6, Traes_4DS_D5E1280B8, Traes_4DS_DE3C32EA8, Traes_4DS_DF690B97B, Traes_4DS_F2FFC249F, Traes_4DS_F5FDA5EFB, Traes_4DS_FC5397ADF, Traes_4DS_FE38A59D0, Traes_5AL_03F30BA47, Traes_5AL_047ABC9FC, Traes_5AL_0A936CE1F, Traes_5AL_109BB199C, Traes_5AL_109BB199C1, Traes_5AL_16AC4638F, Traes_5AL_184816E9D, Traes_5AL_1C01224F9, Traes_5AL_1F730D0C4,
Traes_5AL_209FB3EAD, Traes_5AL_230C2A244, Traes_5AL_253D000D3, Traes_5AL_25F450543, Traes_5AL_25F4505431, Traes_5AL_27E1761D0, Traes_5AL_289D306C0, Traes_5AL_29F40F6C0, Traes_5AL_2B25AD58F, Traes_5AL_2CDA28271, Traes_5AL_2CDA282711, Traes_5AL_45DF41500, Traes_5AL_56576C674, Traes_5AL_592EB654A, Traes_5AL_5A3A592D9, Traes_5AL_5C3B3D371, Traes_5AL_608E48B3B, Traes_5AL_62383442C, Traes_5AL_6A3F590BC, Traes_5AL_6F55F4E44, Traes_5AL_738C4E7FD, Traes_5AL_75DEBAB91, Traes_5AL_8008803A5, Traes_5AL_802C1113C, Traes_5AL_8971097FC,
Traes_5AL_8AF1A235B, Traes_5AL_910B1228E, Traes_5AL_92DEAA86D, Traes_5AL_976B73DC9, Traes_5AL_9837AA11A, Traes_5AL_A16560034, Traes_5AL_A31A96C83, Traes_5AL_AC299D3FF, Traes_5AL_B08AEFEF9, Traes_5AL_B50F68455, Traes_5AL_BA0B8109C, Traes_5AL_BB0405CD3, Traes_5AL_BED74CA33, Traes_5AL_C9F751670, Traes_5AL_CE67E09FB, Traes_5AL_D03C2901D, Traes_5AL_E1B64C7F1, Traes_5AL_E81BAE73B, Traes_5AL_E8D0BB87B, Traes_5AL_F09051A98, Traes_5AL_F4A33E39D, Traes_5AL_F6654A9E4, Traes_5AS_1098CE9FE, Traes_5AS_29D806E9D, Traes_5AS_31737F4DB,
Traes_5AS_45DF41500, Traes_5AS_5A7E40F71, Traes_5AS_8A3C47D2F, Traes_5AS_98B9EF5B2, Traes_5AS_A3881C198, Traes_5AS_ABAD2A8D7, Traes_5AS_C458D04EB, Traes_5AS_CA2D7A024, Traes_5AS_CE59B5F2A, Traes_5AS_D0F590190, Traes_5AS_D2D7F1CB1, Traes_5AS_DF690B97B, Traes_5AS_E082215DB, Traes_5BL_0634D8863, Traes_5BL_075429DFF, Traes_5BL_09412EA9E, Traes_5BL_0EC4788EF, Traes_5BL_11590C35D, Traes_5BL_145ECF1B1, Traes_5BL_14DF05E58, Traes_5BL_1B2D89A19, Traes_5BL_206958BA81, Traes_5BL_303D0B7DE, Traes_5BL_3367D4BA2, Traes_5BL_34398100F,
Traes_5BL_38120E34D, Traes_5BL_4002B5518, Traes_5BL_45DF41500, Traes_5BL_47EB5C6B2, Traes_5BL_48527F5011, Traes_5BL_4C97C5DE4, Traes_5BL_5064DFBE6, Traes_5BL_5135C4ABA, Traes_5BL_559C0952D, Traes_5BL_56952D562, Traes_5BL_596AD1003, Traes_5BL_5BEC36E00, Traes_5BL_5D2D22E67, Traes_5BL_628390692, Traes_5BL_64261321A, Traes_5BL_654F8B5D8, Traes_5BL_6835E9416, Traes_5BL_6DF6A8565, Traes_5BL_7444BC60E, Traes_5BL_80B9C8E10, Traes_5BL_885C2757D, Traes_5BL_89C0DE21C, Traes_5BL_8D0DC9F06, Traes_5BL_8D494D60C, Traes_5BL_8DB42FDF6,
Traes_5BL_8E1A52A4F, Traes_5BL_8FDB9221C, Traes_5BL_8FFD203BD, Traes_5BL_91378F8DB, Traes_5BL_9B60212FA, Traes_5BL_9B60212FA1, Traes_5BL_9E98BCB91, Traes_5BL_A145F5B1F, Traes_5BL_A295F6A2F, Traes_5BL_A5A51EB18, Traes_5BL_B780C7783, Traes_5BL_C2FF92AB7, Traes_5BL_C9CA8633D, Traes_5BL_CABD5EB28, Traes_5BL_CBA32F806, Traes_5BL_CC2328D22, Traes_5BL_D1CD7BB6B, Traes_5BL_D749C6829, Traes_5BL_DAE1BD995, Traes_5BL_DAE44D178, Traes_5BL_DE3C41FD5, Traes_5BL_DE7669EED, Traes_5BL_DF690B97B, Traes_5BL_E0FF3784C, Traes_5BL_E220C7864,
Traes_5BL_E29920B90, Traes_5BL_EB4019204, Traes_5BL_EBD27CB8C, Traes_5BL_ECB893794, Traes_5BL_ECCAFFEB4, Traes_5BL_EEB05697F, Traes_5BL_EF8F0080B, Traes_5BL_F8DD28285, Traes_5BL_FE6460DF0, Traes_5BS_199E47242, Traes_5BS_2CA038C03, Traes_5BS_326A3CC71, Traes_5BS_33BB09500, Traes_5BS_39093EEF6, Traes_5BS_52AFEA9C1, Traes_5BS_587DA8974, Traes_5BS_602200716, Traes_5BS_63BDC80B6, Traes_5BS_8ECE54AC4, Traes_5BS_A8BDFE2C7, Traes_5BS_ACAC43772, Traes_5BS_B593A6FB7, Traes_5BS_B691C6114, Traes_5BS_C3FBD6E9C, Traes_5BS_C7C851DA9,
Traes_5BS_CDB9545BD, Traes_5BS_D87BD194D, Traes_5BS_F45F6DEC9, Traes_5BS_F6A5EDA08, Traes_5DL_03E3F9C28, Traes_5DL_1B72BD316, Traes_5DL_1CD1BF5D7, Traes_5DL_298BDEE72, Traes_5DL_3057DE7CD, Traes_5DL_3685C6B34, Traes_5DL_3ADB5FE6C, Traes_5DL_45FE1799E, Traes_5DL_4A05C3E10, Traes_5DL_4ED866764, Traes_5DL_561B66F07, Traes_5DL_586F8637A, Traes_5DL_58B23C5A4, Traes_5DL_5BC8E3E3F, Traes_5DL_60B06B928, Traes_5DL_6354EC7C6, Traes_5DL_666BAC2B8, Traes_5DL_66950E702, Traes_5DL_677150034, Traes_5DL_67EF60096, Traes_5DL_71E95AEF1,
Traes_5DL_7AF6CC2F7, Traes_5DL_7CC12693F, Traes_5DL_8E6ECEB86, Traes_5DL_96BC3065C, Traes_5DL_98F31CD91, Traes_5DL_9D5B8442D, Traes_5DL_A407C0EA0, Traes_5DL_A7D264077, Traes_5DL_AAC8A7F75, Traes_5DL_AFA65FA89, Traes_5DL_B1D24781B1, Traes_5DL_B8F5FB8B1, Traes_5DL_BB2DEEC83, Traes_5DL_BCB71D32C, Traes_5DL_BF9809E30, Traes_5DL_C06F3EFD5, Traes_5DL_C2887911B, Traes_5DL_C3D011187, Traes_5DL_C9DD4275B, Traes_5DL_CA37BBB0C, Traes_5DL_CCB946BB1, Traes_5DL_CF2339BD4, Traes_5DL_D0C0AB67C, Traes_5DL_D2ACDB95D, Traes_5DL_D30112BA7,
Traes_5DL_D4DB081FF, Traes_5DL_DF1C4572B, Traes_5DL_DF44499A6, Traes_5DL_DF690B97B, Traes_5DL_DFC748379, Traes_5DL_E0171FA9B, Traes_5DL_E53CD1FBA, Traes_5DL_E609DFF46, Traes_5DL_E92BDD5B3, Traes_5DL_F2D529B52, Traes_5DL_F30005957, Traes_5DL_FBF00D8CF, Traes_5DS_0A5C2D35E, Traes_5DS_0C9500F2D1, Traes_5DS_0D3AE8370, Traes_5DS_1121EE05F, Traes_5DS_183AAEEE0, Traes_5DS_190862EDE, Traes_5DS_1DD7E13CF, Traes_5DS_2145F8A9E, Traes_5DS_45DC0D782, Traes_5DS_4D4AC8DFE, Traes_5DS_5155961AE, Traes_5DS_5FE2C2938, Traes_5DS_74064BA16,
Traes_5DS_77C785D2B, Traes_5DS_8655BACD4, Traes_5DS_9031479C6, Traes_5DS_97EFE4117, Traes_5DS_9AB41539C, Traes_5DS_A4E796376, Traes_5DS_B0BE4E0F9, Traes_5DS_C8A1EC40D, Traes_5DS_D1E8EB1A3, Traes_5DS_E7A07F032, Traes_5DS_ED5D9E7C8, Traes_5DS_F1EDFF103, Traes_5DS_F59D340A9, Traes_5DS_F8EAFC6A8, Traes_5DS_FFC97E335, Traes_6AL_0D0674B4C, Traes_6AL_1036FBC8B, Traes_6AL_1AA3354BA, Traes_6AL_1C51A2182, Traes_6AL_22F03E292, Traes_6AL_23E11C449, Traes_6AL_2C61320D2, Traes_6AL_45855026D, Traes_6AL_4986D4968, Traes_6AL_616161AAB,
Traes_6AL_836050D63, Traes_6AL_904F6A70E, Traes_6AL_93C04D492, Traes_6AL_93F012834, Traes_6AL_A4C255B0A, Traes_6AL_AAA4ED992, Traes_6AL_B8489B461, Traes_6AL_C0A206F62, Traes_6AL_C0CC8DFEE1, Traes_6AL_C14335DC8, Traes_6AL_C4129A4B7, Traes_6AL_C7B8E9A8D, Traes_6AL_CAC96C59A, Traes_6AL_DF690B97B, Traes_6AL_E09CA2A5E, Traes_6AL_F856D4C7A, Traes_6AS_1730B4521, Traes_6AS_2AA3C8CDE, Traes_6AS_2B6BE4B40, Traes_6AS_328702561, Traes_6AS_332F30482, Traes_6AS_4976A9260, Traes_6AS_4F0EAD407, Traes_6AS_5AB52584F, Traes_6AS_628C03914,
Traes_6AS_76B0DB62E, Traes_6AS_7E8810642, Traes_6AS_80C51ED7F, Traes_6AS_80D939E7C, Traes_6AS_8CA3F6E13, Traes_6AS_9424F57DA, Traes_6AS_9852C345F, Traes_6AS_9916DDE4D, Traes_6AS_9AC3A8369, Traes_6AS_A422743F4, Traes_6AS_ADF15BE45, Traes_6AS_B0C8CD0E5, Traes_6AS_CEA02191C, Traes_6AS_DF690B97B, Traes_6AS_E48EF5A7A, Traes_6AS_E92D768F0, Traes_6BL_0043F2EE5, Traes_6BL_0FB504474, Traes_6BL_230A1A6AE, Traes_6BL_481A2D93E, Traes_6BL_4A774D9D6, Traes_6BL_5587A259C, Traes_6BL_5EB27123F, Traes_6BL_60ACA0FF1, Traes_6BL_64BC7B7B3,
Traes_6BL_6D1E03CE4, Traes_6BL_6D50346C9, Traes_6BL_7AE400AA4, Traes_6BL_8B9E1AEAF, Traes_6BL_90DF7E5B0, Traes_6BL_9EED38864, Traes_6BL_AAFCD8027, Traes_6BL_B892B668C, Traes_6BL_BECC5AF96, Traes_6BL_C06F3EFD5, Traes_6BL_DF690B97B, Traes_6BL_E21C6FFC3, Traes_6BL_EB62B28F2, Traes_6BL_EC6CF51FB, Traes_6BL_EF5161860, Traes_6BL_F4A5678FD, Traes_6BS_04456A8F7, Traes_6BS_05CFE1084, Traes_6BS_0C04E7178, Traes_6BS_0FC4EAD0A, Traes_6BS_2B6F46787, Traes_6BS_2C02066F7, Traes_6BS_2FB875264, Traes_6BS_403B8957E, Traes_6BS_45379C8FD,
Traes_6BS_5833F3985, Traes_6BS_65CDD608F, Traes_6BS_797671DC3, Traes_6BS_83EAC5FBE, Traes_6BS_88C7A313B, Traes_6BS_9CAB8817E, Traes_6BS_A7412B04D, Traes_6BS_B045E76E7, Traes_6BS_B577BF860, Traes_6BS_B6484542A, Traes_6BS_B91B55B00, Traes_6BS_C2E1CFA03, Traes_6BS_C9A6CC75D, Traes_6BS_D1779449D, Traes_6BS_D8299B430, Traes_6BS_DF690B97B, Traes_6BS_F66012405, Traes_6BS_FDDC181D1, Traes_6DL_0190C4818, Traes_6DL_055AD81F4, Traes_6DL_08C6ADEC7, Traes_6DL_0AD8DFDE1, Traes_6DL_2012FD949, Traes_6DL_2666413741, Traes_6DL_283DF62C8,
Traes_6DL_2DA31AFFC, Traes_6DL_38A6EBEC3, Traes_6DL_3DDEE9706, Traes_6DL_3E8CC7CF1, Traes_6DL_61C3DF589, Traes_6DL_64EDA85A0, Traes_6DL_6ACC2BB43, Traes_6DL_6F3EA8EF0, Traes_6DL_829E1D727, Traes_6DL_8DE72EF59, Traes_6DL_90424C8DB, Traes_6DL_9B3F464C91, Traes_6DL_9F446E9BC, Traes_6DL_A014E9069, Traes_6DL_A0E634B87, Traes_6DL_A226D1FBE, Traes_6DL_AA95B2246, Traes_6DL_B03FAFDA0, Traes_6DL_B43DE01FE, Traes_6DL_BBF78B02F, Traes_6DL_C0148F723, Traes_6DL_C37F8901F, Traes_6DL_C73C9B34D, Traes_6DL_C77D5A6DB, Traes_6DL_D05EDE389,
Traes_6DL_DF690B97B, Traes_6DL_DF690B97B1, Traes_6DL_E783C72BB, Traes_6DL_EFA5924E3, Traes_6DL_FCF095088, Traes_6DS_00E3E3941, Traes_6DS_00E3E39411, Traes_6DS_05CAF5D04, Traes_6DS_13E7328BE, Traes_6DS_3577AA826, Traes_6DS_36F208EBC, Traes_6DS_49451CADF1, Traes_6DS_4D4760396, Traes_6DS_5C511E88A, Traes_6DS_5D692576D, Traes_6DS_5E1541EAD, Traes_6DS_6E6C08922, Traes_6DS_8301B743B, Traes_6DS_A4316050C, Traes_6DS_A4EB5D089, Traes_6DS_A52DF7FE4, Traes_6DS_A80BF9FB0, Traes_6DS_A8A0A8713, Traes_6DS_B02C15A2F, Traes_6DS_DD40A4ABB,
Traes_6DS_F1A510F0D, Traes_6DS_F1A510F0D1, Traes_6DS_F1A510F0D2, Traes_6DS_F3BC1C2DF, Traes_7AL_0958540A7, Traes_7AL_23D7F1353, Traes_7AL_251958439, Traes_7AL_26B0EBEE6, Traes_7AL_28C9FA3AC, Traes_7AL_2A72DE729, Traes_7AL_3F7F0AA7B, Traes_7AL_40DAF2B14, Traes_7AL_45DF41500, Traes_7AL_45DF415001, Traes_7AL_4878FA904, Traes_7AL_4916AD518, Traes_7AL_6ECFBD2E0, Traes_7AL_6FA5A7B0C, Traes_7AL_76E80637B, Traes_7AL_7A601F3B5, Traes_7AL_7D2ACC986, Traes_7AL_7D30B49F4, Traes_7AL_84A71B21D, Traes_7AL_8931B66EC, Traes_7AL_9578D90B1,
Traes_7AL_97A0364E7, Traes_7AL_A17A9C1B0, Traes_7AL_A761447C9, Traes_7AL_B5AF93593, Traes_7AL_C3FEBECBC, Traes_7AL_C64F17133, Traes_7AL_CD676390F, Traes_7AL_DA8343C6B, Traes_7AL_DF690B97B, Traes_7AL_EA3FF772F, Traes_7AL_EBB3BDACB, Traes_7AL_F3A65C2AB, Traes_7AS_018972013, Traes_7AS_0689E792C, Traes_7AS_0DDB9FFA8, Traes_7AS_0EC96C810, Traes_7AS_147156DB5, Traes_7AS_185697107, Traes_7AS_1FF425026, Traes_7AS_26EBD5F6B, Traes_7AS_2E2B0FED1, Traes_7AS_34D476D5D1, Traes_7AS_3909A1F13, Traes_7AS_3A8650972, Traes_7AS_3B90EEDA9,
Traes_7AS_3DFC2683E, Traes_7AS_3F398FC29, Traes_7AS_41B71D798, Traes_7AS_44272563D, Traes_7AS_45386D2F9, Traes_7AS_46F7C3B0B, Traes_7AS_472B6D985, Traes_7AS_54EA44F9F, Traes_7AS_634102ABF, Traes_7AS_77739FA2C, Traes_7AS_77CBB908D, Traes_7AS_8382201F7, Traes_7AS_85530B25D, Traes_7AS_877A1C3F4, Traes_7AS_87D068627, Traes_7AS_917863FD1, Traes_7AS_95210B4AB, Traes_7AS_973E83D5A, Traes_7AS_A509F2FD1, Traes_7AS_AFE1914BC, Traes_7AS_BE316B9A2, Traes_7AS_C532D5638, Traes_7AS_C7F8F8BBA, Traes_7AS_CC5A7A94F, Traes_7AS_D05A2ECB9,
Traes_7AS_DF690B97B, Traes_7AS_E2F151D0C, Traes_7AS_E7E7216A8, Traes_7AS_E98EFC7A8, Traes_7AS_FFB7CAFC3, Traes_7BL_040B5C4F5, Traes_7BL_06EE82124, Traes_7BL_15A2C070A, Traes_7BL_1AB5FE711, Traes_7BL_40F7010CC, Traes_7BL_4B3EE71A8, Traes_7BL_4D22380CD, Traes_7BL_6279CEDF3, Traes_7BL_656548252, Traes_7BL_6FA1EBA7E, Traes_7BL_9E2E412EE, Traes_7BL_AA4AFFA61, Traes_7BL_AA6117DE91, Traes_7BL_B20B3AD18, Traes_7BL_C2E3E8DF4, Traes_7BL_CA221C38D, Traes_7BL_D275C7D3E, Traes_7BL_D469A2393, Traes_7BL_D5434A287, Traes_7BL_D678DA091,
Traes_7BL_DF690B97B, Traes_7BL_F5BECBD91, Traes_7BL_F702A0F7D, Traes_7BL_F8D5E60B1, Traes_7BS_0326EE194, Traes_7BS_06E40320A, Traes_7BS_074195003, Traes_7BS_23C12D407, Traes_7BS_354668367, Traes_7BS_3546683671, Traes_7BS_41741A13A, Traes_7BS_4FF89B6C4, Traes_7BS_8943D279C, Traes_7BS_8F52232A4, Traes_7BS_8F739045B, Traes_7BS_9F6F13C5C, Traes_7BS_AB98E8571, Traes_7BS_BD6B8C38C, Traes_7BS_C9635CA4B, Traes_7BS_CB04276DC, Traes_7BS_CD51DA866, Traes_7BS_D64030813, Traes_7BS_E49B5581E, Traes_7BS_F0E4748B2, Traes_7BS_F209296D4,
Traes_7BS_F2120E44E, Traes_7BS_F6F45F868, Traes_7BS_F77989A40, Traes_7BS_F9BB82D98, Traes_7BS_FE0AC4E45, Traes_7DL_096EBE69E, Traes_7DL_1C918E362, Traes_7DL_2291E9C59, Traes_7DL_25D73C4EE, Traes_7DL_27DD8B6C0, Traes_7DL_3156A72A7, Traes_7DL_36AFDDC1E, Traes_7DL_36F56E8E0, Traes_7DL_387BCF1E8, Traes_7DL_4B6FAFD6B, Traes_7DL_4E708FCE6, Traes_7DL_5108C1694, Traes_7DL_6AC3E4622, Traes_7DL_6DAFB6CDE, Traes_7DL_7282B7CBD, Traes_7DL_77D234B1C, Traes_7DL_7838787DC, Traes_7DL_7AC725D12, Traes_7DL_8D073D6DD, Traes_7DL_918DFB3DE,
Traes_7DL_92A9F99F6, Traes_7DL_92B71F0EB, Traes_7DL_9A1D8C4F8, Traes_7DL_9C069A630, Traes_7DL_9EAAF42DC, Traes_7DL_A1EFFD36B, Traes_7DL_ABEFA6DE2, Traes_7DL_BB3401F46, Traes_7DL_CF7DB2BF9, Traes_7DL_D222F9E90, Traes_7DL_D43F93F9E, Traes_7DL_DB1791C8A1, Traes_7DL_DF690B97B, Traes_7DL_E183F108C, Traes_7DL_E1F941B73, Traes_7DL_E2D79982F, Traes_7DL_E638906EF, Traes_7DL_EF66785F5, Traes_7DL_F6B54ACFD, Traes_7DS_00342ECC2, Traes_7DS_10E6D826F, Traes_7DS_25F082B1E, Traes_7DS_2806302BF, Traes_7DS_304EAFD6B, Traes_7DS_32013A8EC,
Traes_7DS_344FF0A7C, Traes_7DS_4FB122431, Traes_7DS_508AA14FD, Traes_7DS_532655FB6, Traes_7DS_560CDB862, Traes_7DS_5C822647D, Traes_7DS_5E947191F, Traes_7DS_5F61859E4, Traes_7DS_6F34D040B, Traes_7DS_7EBBABC35, Traes_7DS_8F771F5F9, Traes_7DS_9ACFAD519, Traes_7DS_A776712B2, Traes_7DS_A82A617C3, Traes_7DS_B6B035BE8, Traes_7DS_BB0ADF07C, Traes_7DS_C9C9C86D6, Traes_7DS_CEE0836BF, Traes_7DS_D0D8AA00F, Traes_7DS_D70C0349B, Traes_7DS_DA8D0AE95, Traes_7DS_DFF4A032D, Traes_7DS_ECF2CDBE3, Traes_7DS_F16F4AA0F, Traes_7DS_F734FB2BB,
Traes_7DS_F7F2E369E

Regulon: Traes_2BS_BD0ED621D targets
